L-threonine biosynthesis in Micromonospora phaseoli

Class: Amino-acid biosynthesis. Proteins placed by automatic annotation (unreviewed entries).

Sub-pathway: L-threonine from L-aspartate
Step 1 of 5: aspartate kinase (EC 2.7.2.4). Genes: SAMN05443287_11382 (A0A1H7DE20)
  L-aspartate + ATP = 4-phospho-L-aspartate + ADP [RHEA:23776]
Step 2 of 5: aspartate-semialdehyde dehydrogenase (EC 1.2.1.11). Genes: asd (SAMN05443287_10341, A0A1H6WBL4), asd (SAMN05443287_11381, A0A1H7DDP7)
  L-aspartate 4-semialdehyde + phosphate + NADP(+) = 4-phospho-L-aspartate + NADPH + H(+) [RHEA:24284]
Step 3 of 5: homoserine dehydrogenase (EC 1.1.1.3). Genes: SAMN05443287_103154 (A0A1H6WSZ4)
  L-homoserine + NAD(+) = L-aspartate 4-semialdehyde + NADH + H(+) [RHEA:15757]
  L-homoserine + NADP(+) = L-aspartate 4-semialdehyde + NADPH + H(+) [RHEA:15761]
Step 4 of 5: homoserine kinase (EC 2.7.1.39). Genes: thrB (SAMN05443287_103148, A0A1H6WEK5)
  L-homoserine + ATP = O-phospho-L-homoserine + ADP + H(+) [RHEA:13985]
Step 5 of 5: threonine synthase (EC 4.2.3.1). Genes: SAMN05443287_103153 (A0A1H6WT84)
  O-phospho-L-homoserine + H2O = L-threonine + phosphate [RHEA:10840]
